Protein biosynthesis > ribosome biogenesis > small ribosomal subunit (SSU) > SSU proteome
Solanum lycopersicum, MapMan bin assignment (MapMan store resource 539)

Identifier: 17.1.3.1
Parent bin: Protein biosynthesis > ribosome biogenesis > small ribosomal subunit (SSU)
Child terms with annotated genes: Protein biosynthesis > ribosome biogenesis > small ribosomal subunit (SSU) > SSU proteome > component eS1 (3); Protein biosynthesis > ribosome biogenesis > small ribosomal subunit (SSU) > SSU proteome > component eS8 (5); Protein biosynthesis > ribosome biogenesis > small ribosomal subunit (SSU) > SSU proteome > component uS8 (4); Protein biosynthesis > ribosome biogenesis > small ribosomal subunit (SSU) > SSU proteome > component uS9 (3); Protein biosynthesis > ribosome biogenesis > small ribosomal subunit (SSU) > SSU proteome > component eS10 (2); Protein biosynthesis > ribosome biogenesis > small ribosomal subunit (SSU) > SSU proteome > component uS10 (2); Protein biosynthesis > ribosome biogenesis > small ribosomal subunit (SSU) > SSU proteome > component uS11 (3); Protein biosynthesis > ribosome biogenesis > small ribosomal subunit (SSU) > SSU proteome > component eS12 (3); Protein biosynthesis > ribosome biogenesis > small ribosomal subunit (SSU) > SSU proteome > component uS12 (3); Protein biosynthesis > ribosome biogenesis > small ribosomal subunit (SSU) > SSU proteome > component uS13 (3); Protein biosynthesis > ribosome biogenesis > small ribosomal subunit (SSU) > SSU proteome > component uS14 (2); Protein biosynthesis > ribosome biogenesis > small ribosomal subunit (SSU) > SSU proteome > component uS2 (2); Protein biosynthesis > ribosome biogenesis > small ribosomal subunit (SSU) > SSU proteome > component uS15 (2); Protein biosynthesis > ribosome biogenesis > small ribosomal subunit (SSU) > SSU proteome > component uS17 (3); Protein biosynthesis > ribosome biogenesis > small ribosomal subunit (SSU) > SSU proteome > component eS17 (3); Protein biosynthesis > ribosome biogenesis > small ribosomal subunit (SSU) > SSU proteome > component uS19 (2); Protein biosynthesis > ribosome biogenesis > small ribosomal subunit (SSU) > SSU proteome > component eS19 (2); Protein biosynthesis > ribosome biogenesis > small ribosomal subunit (SSU) > SSU proteome > component eS21 (3); Protein biosynthesis > ribosome biogenesis > small ribosomal subunit (SSU) > SSU proteome > component eS24 (3); Protein biosynthesis > ribosome biogenesis > small ribosomal subunit (SSU) > SSU proteome > component eS25 (1); Protein biosynthesis > ribosome biogenesis > small ribosomal subunit (SSU) > SSU proteome > component eS26 (2); Protein biosynthesis > ribosome biogenesis > small ribosomal subunit (SSU) > SSU proteome > component eS27 (6); Protein biosynthesis > ribosome biogenesis > small ribosomal subunit (SSU) > SSU proteome > component uS3 (2); Protein biosynthesis > ribosome biogenesis > small ribosomal subunit (SSU) > SSU proteome > component eS28 (2); Protein biosynthesis > ribosome biogenesis > small ribosomal subunit (SSU) > SSU proteome > component eS30 (2); Protein biosynthesis > ribosome biogenesis > small ribosomal subunit (SSU) > SSU proteome > component eS31 (4); Protein biosynthesis > ribosome biogenesis > small ribosomal subunit (SSU) > SSU proteome > component RACK1 (3); Protein biosynthesis > ribosome biogenesis > small ribosomal subunit (SSU) > SSU proteome > component eS4 (3); Protein biosynthesis > ribosome biogenesis > small ribosomal subunit (SSU) > SSU proteome > component uS4 (4); Protein biosynthesis > ribosome biogenesis > small ribosomal subunit (SSU) > SSU proteome > component uS5 (2); Protein biosynthesis > ribosome biogenesis > small ribosomal subunit (SSU) > SSU proteome > component eS6 (3); Protein biosynthesis > ribosome biogenesis > small ribosomal subunit (SSU) > SSU proteome > component uS7 (2); Protein biosynthesis > ribosome biogenesis > small ribosomal subunit (SSU) > SSU proteome > component eS7 (3)

Protein biosynthesis > ribosome biogenesis > small ribosomal subunit (SSU) > SSU proteome > component eS1 (3):
- LOC101252719 (small ribosomal subunit protein eS1)
- LOC101260518 (small ribosomal subunit protein eS1)
- LOC101268112 (small ribosomal subunit protein eS1)

Protein biosynthesis > ribosome biogenesis > small ribosomal subunit (SSU) > SSU proteome > component eS8 (5):
LOC101250510 LOC101254603 LOC101256398 LOC101264059 LOC101267653

Protein biosynthesis > ribosome biogenesis > small ribosomal subunit (SSU) > SSU proteome > component uS8 (4):
LOC101246906, LOC101251263, Solyc04g150158, Solyc04g150159

Protein biosynthesis > ribosome biogenesis > small ribosomal subunit (SSU) > SSU proteome > component uS9 (3):
LOC101253316, LOC101254200, LOC101264114

Protein biosynthesis > ribosome biogenesis > small ribosomal subunit (SSU) > SSU proteome > component eS10 (2):
- LOC101253133 (small ribosomal subunit protein eS10z)
- LOC101253268 (small ribosomal subunit protein eS10z)

Protein biosynthesis > ribosome biogenesis > small ribosomal subunit (SSU) > SSU proteome > component uS10 (2):
LOC101245205, LOC101244904

Protein biosynthesis > ribosome biogenesis > small ribosomal subunit (SSU) > SSU proteome > component uS11 (3):
Solyc02g070570, Solyc09g010100, Solyc10g083280

Protein biosynthesis > ribosome biogenesis > small ribosomal subunit (SSU) > SSU proteome > component eS12 (3):
LOC101257841 LOC101247070 Solyc03g083290

Protein biosynthesis > ribosome biogenesis > small ribosomal subunit (SSU) > SSU proteome > component uS12 (3):
- Solyc09g007350
- Solyc10g086020
- Solyc10g084310

Protein biosynthesis > ribosome biogenesis > small ribosomal subunit (SSU) > SSU proteome > component uS13 (3):
- LOC101268633 (40S ribosomal protein S18-like)
- LOC101249649 (small ribosomal subunit protein uS13z/uS13y/uS13x)
- LOC101266399 (small ribosomal subunit protein uS13z/uS13y/uS13x)

Protein biosynthesis > ribosome biogenesis > small ribosomal subunit (SSU) > SSU proteome > component uS14 (2):
Solyc11g020877, Solyc06g073430

Protein biosynthesis > ribosome biogenesis > small ribosomal subunit (SSU) > SSU proteome > component uS2 (2):
LOC101250574, LOC101250808

Protein biosynthesis > ribosome biogenesis > small ribosomal subunit (SSU) > SSU proteome > component uS15 (2):
LOC101264827, ACI39

Protein biosynthesis > ribosome biogenesis > small ribosomal subunit (SSU) > SSU proteome > component uS17 (3):
Solyc06g073800 Solyc06g073790 LOC101249995

Protein biosynthesis > ribosome biogenesis > small ribosomal subunit (SSU) > SSU proteome > component eS17 (3):
- LOC101252341 (small ribosomal subunit protein eS17)
- LOC101262068 (small ribosomal subunit protein eS17)
- RPS17 (40S ribosomal protein S17)

Protein biosynthesis > ribosome biogenesis > small ribosomal subunit (SSU) > SSU proteome > component uS19 (2):
LOC101249784, LOC101244902

Protein biosynthesis > ribosome biogenesis > small ribosomal subunit (SSU) > SSU proteome > component eS19 (2):
LOC101249905, LOC101268656

Protein biosynthesis > ribosome biogenesis > small ribosomal subunit (SSU) > SSU proteome > component eS21 (3):
Solyc04g074900 LOC101254027 Solyc04g074910

Protein biosynthesis > ribosome biogenesis > small ribosomal subunit (SSU) > SSU proteome > component eS24 (3):
LOC101244617 LOC101253000 LOC101258992

Protein biosynthesis > ribosome biogenesis > small ribosomal subunit (SSU) > SSU proteome > component eS25 (1):
LOC101261290

Protein biosynthesis > ribosome biogenesis > small ribosomal subunit (SSU) > SSU proteome > component eS26 (2):
- LOC101247310 (small ribosomal subunit protein eS26x)
- LOC101248302 (small ribosomal subunit protein eS26x)

Protein biosynthesis > ribosome biogenesis > small ribosomal subunit (SSU) > SSU proteome > component eS27 (6):
Solyc01g008080, Solyc01g008090, Solyc11g020490, Solyc11g020350, LOC101252403, Solyc11g020150

Protein biosynthesis > ribosome biogenesis > small ribosomal subunit (SSU) > SSU proteome > component uS3 (2):
LOC101257282, LOC101244604

Protein biosynthesis > ribosome biogenesis > small ribosomal subunit (SSU) > SSU proteome > component eS28 (2):
Solyc02g021400, Solyc10g078630

Protein biosynthesis > ribosome biogenesis > small ribosomal subunit (SSU) > SSU proteome > component eS30 (2):
- Solyc08g076340
- Solyc12g008700

Protein biosynthesis > ribosome biogenesis > small ribosomal subunit (SSU) > SSU proteome > component eS31 (4):
ubi3, Solyc12g098940, LOC138336996, Solyc12g099025

Protein biosynthesis > ribosome biogenesis > small ribosomal subunit (SSU) > SSU proteome > component RACK1 (3):
ArcA1 LOC101245737 ArcA2

Protein biosynthesis > ribosome biogenesis > small ribosomal subunit (SSU) > SSU proteome > component eS4 (3):
- Solyc02g070340
- Solyc02g070330
- LOC101246828 (small ribosomal subunit protein eS4)

Protein biosynthesis > ribosome biogenesis > small ribosomal subunit (SSU) > SSU proteome > component uS4 (4):
LOC101261708 LOC101257063 LOC101253922 LOC101253011

Protein biosynthesis > ribosome biogenesis > small ribosomal subunit (SSU) > SSU proteome > component uS5 (2):
LOC101258363, LOC101254082

Protein biosynthesis > ribosome biogenesis > small ribosomal subunit (SSU) > SSU proteome > component eS6 (3):
- LOC101257286 (small ribosomal subunit protein eS6)
- LOC101249290 (small ribosomal subunit protein eS6)
- LOC101258840 (40S ribosomal protein S6)

Protein biosynthesis > ribosome biogenesis > small ribosomal subunit (SSU) > SSU proteome > component uS7 (2):
LOC101248251, LOC101266690

Protein biosynthesis > ribosome biogenesis > small ribosomal subunit (SSU) > SSU proteome > component eS7 (3):
LOC101255184, LOC101268693, Solyc12g036450
